D-glycero-D-manno-heptose 7-phosphate biosynthesis in Leptospira andrefontaineae

Class: Carbohydrate biosynthesis. Proteins placed by automatic annotation (unreviewed entries).

Sub-pathway: D-glycero-alpha-D-manno-heptose 7-phosphate and D-glycero-beta-D-manno-heptose 7-phosphate from sedoheptulose 7-phosphate
Step 1 of 1: D-sedoheptulose-7-phosphate isomerase (EC 5.3.1.28). Genes: gmhA (EHO65_12880, A0A4R9H2J0)
  2 D-sedoheptulose 7-phosphate = D-glycero-alpha-D-manno-heptose 7-phosphate + D-glycero-beta-D-manno-heptose 7-phosphate [RHEA:27489]
